3',5'-cyclic AMP degradation in Vidua macroura

Class: Purine metabolism. Proteins placed by automatic annotation (unreviewed entries).

Sub-pathway: AMP from 3',5'-cyclic AMP
Step 1 of 1: 3',5'-cyclic-AMP phosphodiesterase (EC 3.1.4.53). Genes: Pde4b_1 (VIDMAC_R06373, A0A852ETK2)
  3',5'-cyclic AMP + H2O = AMP + H(+) [RHEA:25277]

Not placed at a step:
Other members. Genes: Pde8a (VIDMAC_R11547, A0A852E5N5)
